EMBL GEMs Lysobacter defluvii IMMIB APB 9 DSM 18482: Membrane Lipid Metabolism
Organism: Lysobacter defluvii IMMIB APB 9 DSM 18482
56 reactions and 28 genes.
The model file names no subsystems; reactions are grouped by the subsystem or pathway that their identifiers have in BiGG, VMH, KEGG or MetaCyc, so a group may be only a fragment of its pathway.

reaction | equation | compartment | EC | gene rule | PMID
ACOAD1f: Acyl-CoA dehydrogenase (butanoyl-CoA) | Butanoyl-CoA + Flavin adenine dinucleotide oxidized <-> Crotonoyl-CoA + Flavin adenine dinucleotide reduced | cytosol | 1.3.99.3 | WP_027068787.1 or WP_027069312.1 or WP_027069463.1 or WP_036137802.1 | -
ECOAH1: 3-hydroxyacyl-CoA dehydratase (3-hydroxybutanoyl-CoA) | (S)-3-Hydroxybutanoyl-CoA <-> Crotonoyl-CoA + H2O | cytosol | 4.2.1.55 | WP_027069053.1 or WP_027070337.1 | -
ACOAD2f: Acyl-CoA dehydrogenase (hexanoyl-CoA) | Flavin adenine dinucleotide oxidized + Hexanoyl-CoA (n-C6:0CoA) <-> Flavin adenine dinucleotide reduced + Trans-Hex-2-enoyl-CoA | cytosol | 1.3.99.3 | WP_027068787.1 or WP_027069312.1 or WP_027069463.1 or WP_036137802.1 | -
ECOAH2: 3-hydroxyacyl-CoA dehydratase (3-hydroxyhexanoyl-CoA) | (S)-3-Hydroxyhexanoyl-CoA <-> H2O + Trans-Hex-2-enoyl-CoA | cytosol | 4.2.1.74 | WP_027069053.1 or WP_027070337.1 | -
ACOAD3f: Acyl-CoA dehydrogenase (octanoyl-CoA) | Flavin adenine dinucleotide oxidized + Octanoyl-CoA (n-C8:0CoA) <-> Flavin adenine dinucleotide reduced + Trans-Oct-2-enoyl-CoA | cytosol | 1.3.99.3 | WP_027068787.1 or WP_027069312.1 or WP_027069463.1 or WP_036137802.1 | -
ECOAH3: 3-hydroxyacyl-CoA dehydratase (3-hydroxyoctanoyl-CoA) | (S)-3-Hydroxyoctanoyl-CoA <-> H2O + Trans-Oct-2-enoyl-CoA | cytosol | 4.2.1.74 | WP_027069053.1 or WP_027070337.1 | -
ACOAD5f: Acyl-CoA dehydrogenase (dodecanoyl-CoA) | Dodecanoyl-CoA (n-C12:0CoA) + Flavin adenine dinucleotide oxidized -> Trans-Dodec-2-enoyl-CoA + Flavin adenine dinucleotide reduced | cytosol | 1.3.99.3 | WP_027068787.1 or WP_027069312.1 or WP_027069463.1 or WP_036137802.1 | -
ECOAH5: 3-hydroxyacyl-CoA dehydratase (3-hydroxydodecanoyl-CoA) | (S)-3-Hydroxydodecanoyl-CoA <-> Trans-Dodec-2-enoyl-CoA + H2O | cytosol | 4.2.1.74 | WP_027069053.1 or WP_027070337.1 | -
ACOAD6f: Acyl-CoA dehydrogenase (tetradecanoyl-CoA) | Flavin adenine dinucleotide oxidized + Tetradecanoyl-CoA (n-C14:0CoA) <-> Flavin adenine dinucleotide reduced + Trans-Tetradec-2-enoyl-CoA | cytosol | 1.3.99.3 | WP_027068787.1 or WP_027069312.1 or WP_027069463.1 or WP_036137802.1 | -
CTECOAI6: 3-cis-2-trans-enoyl-CoA isomerase | Tetradecenoyl-CoA (n-C14:1CoA) <-> Trans-Tetradec-2-enoyl-CoA | cytosol | 5.3.3.8 | WP_027069053.1 or WP_027069397.1 or WP_027070337.1 | -
ECOAH6: 3-hydroxyacyl-CoA dehydratase (3-hydroxytetradecanoyl-CoA) | (S)-3-Hydroxytetradecanoyl-CoA <-> H2O + Trans-Tetradec-2-enoyl-CoA | cytosol | 4.2.1.74 | WP_027069053.1 or WP_027070337.1 | -
ACOAD8f: Acyl-CoA dehydrogenase (octadecanoyl-CoA) | Flavin adenine dinucleotide oxidized + Stearoyl-CoA (n-C18:0CoA) <-> Flavin adenine dinucleotide reduced + Trans-Octadec-2-enoyl-CoA | cytosol | - | WP_027068787.1 or WP_027069312.1 or WP_027069463.1 or WP_036137802.1 | -
CTECOAI8: 3-cis-2-trans-enoyl-CoA isomerase | Octadecenoyl-CoA (n-C18:1CoA) <-> Trans-Octadec-2-enoyl-CoA | cytosol | 5.3.3.8 | WP_027069053.1 or WP_027069397.1 or WP_027070337.1 | -
ECOAH8: 3-hydroxyacyl-CoA dehydratase (3-hydroxyoctadecanoyl-CoA) | (S)-3-Hydroxyoctadecanoyl-CoA <-> H2O + Trans-Octadec-2-enoyl-CoA | cytosol | 4.2.1.134 | WP_027069053.1 or WP_027070337.1 | -
CTECOAI7: 3-cis-2-trans-enoyl-CoA isomerase | Hexadecenoyl-CoA (n-C16:1CoA) <-> Trans-Hexadec-2-enoyl-CoA | cytosol | 5.3.3.8 | WP_027069053.1 or WP_027069397.1 or WP_027070337.1 | -
ACOAD7f: Acyl-CoA dehydrogenase (hexadecanoyl-CoA) | Flavin adenine dinucleotide oxidized + Palmitoyl-CoA (n-C16:0CoA) <-> Flavin adenine dinucleotide reduced + Trans-Hexadec-2-enoyl-CoA | cytosol | 1.3.99.3 | WP_027068787.1 or WP_027069312.1 or WP_027069463.1 or WP_036137802.1 | -
ECOAH7: 3-hydroxyacyl-CoA dehydratase (3-hydroxyhexadecanoyl-CoA) | (S)-3-Hydroxyhexadecanoyl-CoA <-> H2O + Trans-Hexadec-2-enoyl-CoA | cytosol | 4.2.1.74 | WP_027069053.1 or WP_027070337.1 | -
ACACT1r: Acetyl-CoA C-acetyltransferase | 2 Acetyl-CoA <-> Acetoacetyl-CoA + Coenzyme A | cytosol | 2.3.1.9 | WP_027068659.1 or WP_027068920.1 or WP_027069638.1 or WP_027070482.1 | -
HACD1: 3-hydroxyacyl-CoA dehydrogenase (acetoacetyl-CoA) | Acetoacetyl-CoA + H+ + Nicotinamide adenine dinucleotide - reduced <-> (S)-3-Hydroxybutanoyl-CoA + Nicotinamide adenine dinucleotide | cytosol | 1.1.1.35 | WP_027070337.1 | -
HACD1i: 3-hydroxyacyl-CoA dehydrogenase (acetoacetyl-CoA) | (S)-3-Hydroxybutanoyl-CoA + Nicotinamide adenine dinucleotide -> Acetoacetyl-CoA + H+ + Nicotinamide adenine dinucleotide - reduced | cytosol | 1.1.1.35 | WP_027068649.1 or WP_027069397.1 or WP_027070337.1 | -
KAT1: 3-ketoacyl-CoA thiolase | Acetoacetyl-CoA + Coenzyme A -> 2 Acetyl-CoA | cytosol | 2.3.1.9 | WP_027068659.1 or WP_027070482.1 | -
ACACT2r: Acetyl-CoA C-acyltransferase (butanoyl-CoA) (r) | Acetyl-CoA + Butanoyl-CoA <-> 3-Oxohexanoyl-CoA + Coenzyme A | cytosol | 2.3.1.9 | WP_027068659.1 or WP_027068920.1 or WP_027070482.1 | -
HACD2: 3-hydroxyacyl-CoA dehydrogenase (3-oxohexanoyl-CoA) | 3-Oxohexanoyl-CoA + H+ + Nicotinamide adenine dinucleotide - reduced <-> (S)-3-Hydroxyhexanoyl-CoA + Nicotinamide adenine dinucleotide | cytosol | 1.1.1.35 | WP_027068919.1 or WP_027070337.1 | -
HACD2i: 3-hydroxyacyl-CoA dehydrogenase (3-oxohexanoyl-CoA) | (S)-3-Hydroxyhexanoyl-CoA + Nicotinamide adenine dinucleotide -> 3-Oxohexanoyl-CoA + H+ + Nicotinamide adenine dinucleotide - reduced | cytosol | 1.1.1.35 | WP_027068649.1 or WP_027069397.1 or WP_027070337.1 | -
ACACT3r: Acetyl-CoA C-acyltransferase (hexanoyl-CoA) (r) | Acetyl-CoA + Hexanoyl-CoA (n-C6:0CoA) <-> 3-Oxooctanoyl-CoA + Coenzyme A | cytosol | 2.3.1.9 | WP_027068659.1 or WP_027068920.1 or WP_027070482.1 | -
HACD3: 3-hydroxyacyl-CoA dehydrogenase (3-oxooctanoyl-CoA) | 3-Oxooctanoyl-CoA + H+ + Nicotinamide adenine dinucleotide - reduced <-> (S)-3-Hydroxyoctanoyl-CoA + Nicotinamide adenine dinucleotide | cytosol | 1.1.1.35 | WP_027068919.1 or WP_027070337.1 | -
HACD3i: 3-hydroxyacyl-CoA dehydrogenase (3-oxooctanoyl-CoA) | (S)-3-Hydroxyoctanoyl-CoA + Nicotinamide adenine dinucleotide -> 3-Oxooctanoyl-CoA + H+ + Nicotinamide adenine dinucleotide - reduced | cytosol | 1.1.1.35 | WP_027068649.1 or WP_027069397.1 or WP_027070337.1 | -
ACACT4r: Acetyl-CoA C-acyltransferase (octanoyl-CoA) (r) | Acetyl-CoA + Octanoyl-CoA (n-C8:0CoA) <-> 3-Oxodecanoyl-CoA + Coenzyme A | cytosol | 2.3.1.9 | WP_027068659.1 or WP_027068920.1 or WP_027070482.1 | -
HACD4: 3-hydroxyacyl-CoA dehydrogenase (3-oxodecanoyl-CoA) | 3-Oxodecanoyl-CoA + H+ + Nicotinamide adenine dinucleotide - reduced <-> (S)-3-Hydroxydecanoyl-CoA + Nicotinamide adenine dinucleotide | cytosol | 1.1.1.35 | WP_027068919.1 or WP_027070337.1 | -
ECOAH4: 3-hydroxyacyl-CoA dehydratase (3-hydroxydecanoyl-CoA) | (S)-3-Hydroxydecanoyl-CoA <-> Trans-Dec-2-enoyl-CoA + H2O | cytosol | 4.2.1.74 | WP_027069053.1 or WP_027070337.1 | -
ACOAD4f: Acyl-CoA dehydrogenase (decanoyl-CoA) | Decanoyl-CoA (n-C10:0CoA) + Flavin adenine dinucleotide oxidized <-> Trans-Dec-2-enoyl-CoA + Flavin adenine dinucleotide reduced | cytosol | 1.3.99.3 | WP_027068787.1 or WP_027069312.1 or WP_027069463.1 or WP_036137802.1 | -
HACD4i: 3-hydroxyacyl-CoA dehydrogenase (3-oxodecanoyl-CoA) | (S)-3-Hydroxydecanoyl-CoA + Nicotinamide adenine dinucleotide -> 3-Oxodecanoyl-CoA + H+ + Nicotinamide adenine dinucleotide - reduced | cytosol | 1.1.1.35 | WP_027068649.1 or WP_027069397.1 or WP_027070337.1 | -
ACACT6r: Acetyl-CoA C-acyltransferase (dodecanoyl-CoA) (r) | Acetyl-CoA + Dodecanoyl-CoA (n-C12:0CoA) <-> 3-Oxotetradecanoyl-CoA + Coenzyme A | cytosol | 2.3.1.9 | WP_027068659.1 or WP_027068920.1 or WP_027070482.1 | -
HACD6: 3-hydroxyacyl-CoA dehydrogenase (3-oxotetradecanoyl-CoA) | 3-Oxotetradecanoyl-CoA + H+ + Nicotinamide adenine dinucleotide - reduced <-> (S)-3-Hydroxytetradecanoyl-CoA + Nicotinamide adenine dinucleotide | cytosol | 1.1.1.35 | WP_027068919.1 or WP_027070337.1 | -
HACD6i: 3-hydroxyacyl-CoA dehydrogenase (3-oxotetradecanoyl-CoA) | (S)-3-Hydroxytetradecanoyl-CoA + Nicotinamide adenine dinucleotide -> 3-Oxotetradecanoyl-CoA + H+ + Nicotinamide adenine dinucleotide - reduced | cytosol | 1.1.1.35 | WP_027068649.1 or WP_027069397.1 or WP_027070337.1 | -
ACACT7r: Acetyl-CoA C-acyltransferase (tetradecanoyl-CoA) (r) | Acetyl-CoA + Tetradecanoyl-CoA (n-C14:0CoA) <-> 3-Oxohexadecanoyl-CoA + Coenzyme A | cytosol | 2.3.1.9 | WP_027068659.1 or WP_027068920.1 or WP_027070482.1 | -
HACD7: 3-hydroxyacyl-CoA dehydrogenase (3-oxohexadecanoyl-CoA) | 3-Oxohexadecanoyl-CoA + H+ + Nicotinamide adenine dinucleotide - reduced <-> (S)-3-Hydroxyhexadecanoyl-CoA + Nicotinamide adenine dinucleotide | cytosol | 1.1.1.35 | WP_027068919.1 or WP_027070337.1 | -
HACD7i: 3-hydroxyacyl-CoA dehydrogenase (3-oxohexadecanoyl-CoA) | (S)-3-Hydroxyhexadecanoyl-CoA + Nicotinamide adenine dinucleotide -> 3-Oxohexadecanoyl-CoA + H+ + Nicotinamide adenine dinucleotide - reduced | cytosol | 1.1.1.35 | WP_027068649.1 or WP_027069397.1 or WP_027070337.1 | -
ACACT8r: Acetyl-CoA acyltransferase (hexadecanoyl-CoA), (r) | 3-Oxooctadecanoyl-CoA + Coenzyme A <-> Acetyl-CoA + Palmitoyl-CoA (n-C16:0CoA) | cytosol | - | WP_027068659.1 or WP_027070482.1 | -
ACCOAC: Acetyl-CoA carboxylase | Acetyl-CoA + ATP + Bicarbonate -> ADP + H+ + Malonyl-CoA + Phosphate | cytosol | 6.4.1.2 | WP_027069098.1 and WP_027069486.1 and WP_027070070.1 and WP_027070071.1 | -
MCOATA: Malonyl-CoA-ACP transacylase | Acyl carrier protein + Malonyl-CoA <-> Coenzyme A + Malonyl-[acyl-carrier protein] | cytosol | 2.3.1.86 | WP_027070329.1 or (WP_027070329.1 and WP_027070331.1) | -
C120SN: Fatty acid biosynthesis (n-C12:0) | Acetoacetyl-ACP + 14 H+ + 4 Malonyl-[acyl-carrier protein] + 10 Nicotinamide adenine dinucleotide phosphate - reduced -> 4 Acyl carrier protein + 4 CO2 + Dodecanoyl-ACP (n-C12:0ACP) + 5 H2O + 10 Nicotinamide adenine dinucleotide phosphate | cytosol | - | (WP_027069093.1 and WP_027070301.1 and WP_027070330.1 and WP_027070332.1) or (WP_027069093.1 and WP_027070301.1 and WP_027070330.1 and WP_036136695.1) | -
ACOATA: Acetyl-CoA ACP transacylase | Acyl carrier protein + Acetyl-CoA <-> Acetyl-ACP + Coenzyme A | cytosol | 2.3.1.86 | WP_027069827.1 or WP_027069850.1 or WP_027070328.1 or WP_027070332.1 or WP_036136695.1 or (WP_027070328.1 and WP_027070331.1) | -
KAS14: Beta-ketoacyl-ACP synthase | Acetyl-ACP + H+ + Malonyl-[acyl-carrier protein] -> Acyl carrier protein + Acetoacetyl-ACP + CO2 | cytosol | 2.3.1.86 | WP_027069827.1 or WP_027069850.1 or WP_027070332.1 or WP_036136695.1 | -
C140SN: Fatty acid biosynthesis (n-C14:0) | Acetoacetyl-ACP + 17 H+ + 5 Malonyl-[acyl-carrier protein] + 12 Nicotinamide adenine dinucleotide phosphate - reduced -> 5 Acyl carrier protein + 5 CO2 + 6 H2O + Myristoyl-ACP (n-C14:0ACP) + 12 Nicotinamide adenine dinucleotide phosphate | cytosol | - | (WP_027069093.1 and WP_027070301.1 and WP_027070330.1 and WP_027070332.1) or (WP_027069093.1 and WP_027070301.1 and WP_027070330.1 and WP_036136695.1) | -
C160SN: Fatty acid biosynthesis (n-C16:0) | Acetoacetyl-ACP + 20 H+ + 6 Malonyl-[acyl-carrier protein] + 14 Nicotinamide adenine dinucleotide phosphate - reduced -> 6 Acyl carrier protein + 6 CO2 + 7 H2O + 14 Nicotinamide adenine dinucleotide phosphate + Palmitoyl-ACP (n-C16:0ACP) | cytosol | - | (WP_027069093.1 and WP_027070301.1 and WP_027070330.1 and WP_027070332.1) or (WP_027069093.1 and WP_027070301.1 and WP_027070330.1 and WP_036136695.1) | -
KAS16: 3-hydroxy-myristoyl-ACP synthesis | Dodecanoyl-ACP (n-C12:0ACP) + 2 H+ + Malonyl-[acyl-carrier protein] + Nicotinamide adenine dinucleotide phosphate - reduced -> (R)-3-Hydroxytetradecanoyl-[acyl-carrier protein] + Acyl carrier protein + CO2 + Nicotinamide adenine dinucleotide phosphate | cytosol | - | (WP_027070330.1 and WP_027070332.1) or (WP_027070330.1 and WP_036136695.1) | -
KAS15: Beta-ketoacyl-ACP synthase (2) | Acetyl-CoA + H+ + Malonyl-[acyl-carrier protein] -> Acetoacetyl-ACP + CO2 + Coenzyme A | cytosol | 2.3.1.180 | WP_027069827.1 or WP_027069850.1 or WP_027070328.1 or WP_027070332.1 | -
MACPD: Malonyl-ACP decarboxylase | H+ + Malonyl-[acyl-carrier protein] -> Acetyl-ACP + CO2 | cytosol | 4.1.1.87 | WP_027069827.1 or WP_027069850.1 or WP_027070332.1 or WP_036136695.1 | -
ACACT5r: Acetyl-CoA C-acyltransferase (decanoyl-CoA) (r) | 3-Oxododecanoyl-CoA + Coenzyme A -> Acetyl-CoA + Decanoyl-CoA (n-C10:0CoA) | cytosol | 2.3.1.9 | WP_027068659.1 or WP_027068920.1 or WP_027070482.1 | -
CDAPPA_EC: CDP-Diacylglycerol pyrophostatase (Ecoli) | H2O + 0.02 CDPdiacylglycerol (E coli) -> CMP + 2 H+ + 0.02 Phosphatidate (E.coli) | cytosol | - | - | -
DASYN_EC: CDP-Diacylglycerol synthetase (Ecoli) | CTP + H+ + 0.02 Phosphatidate (E.coli) <-> Diphosphate + 0.02 CDPdiacylglycerol (E coli) | cytosol | - | WP_027069088.1 | -
HACD5: 3-hydroxyacyl-CoA dehydrogenase (3-oxododecanoyl-CoA) | 3-Oxododecanoyl-CoA + H+ + Nicotinamide adenine dinucleotide - reduced <-> (S)-3-Hydroxydodecanoyl-CoA + Nicotinamide adenine dinucleotide | cytosol | 1.1.1.35 | WP_027068919.1 or WP_027070337.1 | -
HACD5i: 3-hydroxyacyl-CoA dehydrogenase (3-oxododecanoyl-CoA) | (S)-3-Hydroxydodecanoyl-CoA + Nicotinamide adenine dinucleotide -> 3-Oxododecanoyl-CoA + H+ + Nicotinamide adenine dinucleotide - reduced | cytosol | 1.1.1.35 | WP_027068649.1 or WP_027069397.1 or WP_027070337.1 | -
HACD8: 3-hydroxyacyl-CoA dehydrogenase (3-oxooctadecanoyl-CoA), peroxisomal | 3-Oxooctadecanoyl-CoA + H+ + Nicotinamide adenine dinucleotide - reduced <-> (S)-3-Hydroxyoctadecanoyl-CoA + Nicotinamide adenine dinucleotide | cytosol | 1.1.1.35 | WP_027070337.1 | -
HACD8i: 3-hydroxyacyl-CoA dehydrogenase (3-oxooctadecanoyl-CoA) | (S)-3-Hydroxyoctadecanoyl-CoA + Nicotinamide adenine dinucleotide -> 3-Oxooctadecanoyl-CoA + H+ + Nicotinamide adenine dinucleotide - reduced | cytosol | 1.1.1.35 | WP_027069397.1 or WP_027070337.1 | -

Genes: WP_027068659.1, WP_027068920.1, WP_027069638.1, WP_027070482.1, WP_027069098.1, WP_027069486.1, WP_027070070.1, WP_027070071.1, WP_027068787.1, WP_027069312.1, WP_027069463.1, WP_036137802.1, WP_027069827.1, WP_027069850.1, WP_027070328.1, WP_027070332.1, WP_036136695.1, WP_027070331.1, WP_027069093.1, WP_027070301.1, WP_027070330.1, WP_027069053.1, WP_027069397.1, WP_027070337.1, WP_027069088.1, WP_027068649.1, WP_027068919.1, WP_027070329.1